# Cell division > cell cycle organisation > cell cycle control > key regulatory protein (RBR)

Organism: Physcomitrium patens
Source: MapMan bin assignment (MapMan store resource 542)

Genes assigned to this bin (4):
pp3c19_9580v3.1, pp3c19_9550v3.1, pp3c9_2440v3.1, pp3c15_2800v3.1

Identifier: 13.2.1.4
Parent bin: Cell division > cell cycle organisation > cell cycle control
